Biosynthesis of siderophore group nonribosomal peptides - Vibrio anguillarum NB10
KEGG pathway vau01053
Organism: Vibrio anguillarum NB10 (Prokaryotes > Bacteria > other Gammaproteobacteria > Vibrio)
Projected from a reference pathway through KEGG orthologs, so not all of it need apply to this organism.
Class: Metabolism > Metabolism of terpenoids and polyketides

Reactions
  Chorismate <=> Isochorismate (R01717, EC 5.4.4.2). Catalysed by isochorismate synthase: angC (VANGNB10_67p013c), vabC (VANGNB10_cI0895c); menaquinone-specific isochorismate synthase: menF (VANGNB10_cI1812c).
  Isochorismate => (2S,3S)-2,3-Dihydro-2,3-dihydroxybenzoate. Isochorismate + H2O <=> (2S,3S)-2,3-Dihydro-2,3-dihydroxybenzoate + Pyruvate (R03037, EC 3.3.2.1). Catalysed by bifunctional isochorismate lyase / aryl carrier protein: angB_G (VANGNB10_67p011), vabB (VANGNB10_cI0893).
  (2S,3S)-2,3-Dihydro-2,3-dihydroxybenzoate => 2,3-Dihydroxybenzoate. (2S,3S)-2,3-Dihydro-2,3-dihydroxybenzoate + NAD+ <=> 2,3-Dihydroxybenzoate + NADH + H+ (R01505, EC 1.3.1.28). Catalysed by 2,3-dihydro-2,3-dihydroxybenzoate dehydrogenase: vabA (VANGNB10_cI0896).
  2,3-Dihydroxybenzoate => Enterochelin. 6 ATP + 3 2,3-Dihydroxybenzoate + 3 L-Serine <=> Enterochelin + 6 AMP + 6 Diphosphate (R07644, EC 6.3.2.14). Catalysed by bifunctional isochorismate lyase / aryl carrier protein: angB_G, vabB; enterobactin synthetase component D / holo-[acyl-carrier protein] synthase: vabD (VANGNB10_cI0887c), angD (VANGNB10_67p009); 2,3-dihydroxybenzoate---[aryl-carrier protein] ligase: angE (VANGNB10_67p012c), vabE (VANGNB10_cI0894c).

Other genes on the map
  angR (VANGNB10_67p038): Non-ribosomal peptide synthetase (anguibactin) [K04784]
